A KEGG organism pathway
Organism: Sphingomonas aerolata (Prokaryotes > Bacteria > Alphaproteobacteria > Sphingomonas)
Projected from a reference pathway through KEGG orthologs, so not all of it need apply to this organism.

Reaction sequence 1:
Step 1: Pyruvate => (S)-2-Acetolactate. (S)-2-Acetolactate + CO2 <=> 2 Pyruvate (R00226, EC 2.2.1.6). Catalysed by acetolactate synthase I/II/III large subunit: NEF64_14330, NEF64_14800; acetolactate synthase I/III small subunit: ilvN (NEF64_14335).
Step 2: (S)-2-Acetolactate <=> 3-Hydroxy-3-methyl-2-oxobutanoic acid (R05071, EC 1.1.1.86). Catalysed by ketol-acid reductoisomerase: ilvC (NEF64_14340).
Step 3: 3-Hydroxy-3-methyl-2-oxobutanoic acid <=> (R)-2,3-Dihydroxy-3-methylbutanoate. (R)-2,3-Dihydroxy-3-methylbutanoate + NADP+ <=> 3-Hydroxy-3-methyl-2-oxobutanoic acid + NADPH + H+ (R04440, EC 1.1.1.86). Catalysed by ketol-acid reductoisomerase: ilvC.
  Alternative to steps 2-3: (S)-2-Acetolactate => (R)-2,3-Dihydroxy-3-methylbutanoate. (R)-2,3-Dihydroxy-3-methylbutanoate + NADP+ <=> (S)-2-Acetolactate + NADPH + H+ (R04439, EC 1.1.1.86). Catalysed by ketol-acid reductoisomerase: ilvC.
Step 4: (R)-2,3-Dihydroxy-3-methylbutanoate => 3-Methyl-2-oxobutanoic acid. (R)-2,3-Dihydroxy-3-methylbutanoate <=> 3-Methyl-2-oxobutanoic acid + H2O (R04441, EC 4.2.1.9). Catalysed by dihydroxy-acid dehydratase: ilvD (NEF64_10020).
Step 5: 3-Methyl-2-oxobutanoic acid => L-Valine. L-Valine + 2-Oxoglutarate <=> 3-Methyl-2-oxobutanoic acid + L-Glutamate (R01214, EC 2.6.1.42). Catalysed by branched-chain amino acid aminotransferase: NEF64_11770.
Step 6: New starting compound: 2-Oxobutanoate => (S)-2-Aceto-2-hydroxybutanoate. Pyruvate + 2-Oxobutanoate <=> (S)-2-Aceto-2-hydroxybutanoate + CO2 (R08648, EC 2.2.1.6). Catalysed by acetolactate synthase I/II/III large subunit: NEF64_14330, NEF64_14800; acetolactate synthase I/III small subunit: ilvN.
Step 7: (S)-2-Aceto-2-hydroxybutanoate <=> (R)-3-Hydroxy-3-methyl-2-oxopentanoate (R05069, EC 1.1.1.86). Catalysed by ketol-acid reductoisomerase: ilvC.
Step 8: (R)-3-Hydroxy-3-methyl-2-oxopentanoate <=> (R)-2,3-Dihydroxy-3-methylpentanoate. (R)-2,3-Dihydroxy-3-methylpentanoate + NADP+ <=> (R)-3-Hydroxy-3-methyl-2-oxopentanoate + NADPH + H+ (R05068, EC 1.1.1.86). Catalysed by ketol-acid reductoisomerase: ilvC.
Step 9: (R)-2,3-Dihydroxy-3-methylpentanoate => (S)-3-Methyl-2-oxopentanoic acid. (R)-2,3-Dihydroxy-3-methylpentanoate <=> (S)-3-Methyl-2-oxopentanoic acid + H2O (R05070, EC 4.2.1.9). Catalysed by dihydroxy-acid dehydratase: ilvD.
Step 10: (S)-3-Methyl-2-oxopentanoic acid => L-Isoleucine. L-Isoleucine + 2-Oxoglutarate <=> (S)-3-Methyl-2-oxopentanoic acid + L-Glutamate (R02199, EC 2.6.1.42). Catalysed by branched-chain amino acid aminotransferase: NEF64_11770.

Reaction sequence 2:
Step 1: 3-Methyl-2-oxobutanoic acid + Acetyl-CoA => alpha-Isopropylmalate. alpha-Isopropylmalate + CoA <=> Acetyl-CoA + 3-Methyl-2-oxobutanoic acid + H2O (R01213, EC 2.3.3.13). Catalysed by 2-isopropylmalate synthase: leuA (NEF64_14350).
Step 2: alpha-Isopropylmalate <=> (2R,3S)-3-Isopropylmalate. alpha-Isopropylmalate <=> 2-Isopropylmaleate + H2O (R03968, EC 4.2.1.33). Catalysed by 3-isopropylmalate/(R)-2-methylmalate dehydratase large subunit: leuC (NEF64_04615); 3-isopropylmalate/(R)-2-methylmalate dehydratase small subunit: leuD (NEF64_04620). Then: (2R,3S)-3-Isopropylmalate <=> 2-Isopropylmaleate + H2O (R04001, EC 4.2.1.33). Catalysed by 3-isopropylmalate/(R)-2-methylmalate dehydratase large subunit: leuC; 3-isopropylmalate/(R)-2-methylmalate dehydratase small subunit: leuD.
Step 3: (2R,3S)-3-Isopropylmalate => 4-Methyl-2-oxopentanoate. (2R,3S)-3-Isopropylmalate + NAD+ <=> (2S)-2-Isopropyl-3-oxosuccinate + NADH + H+ (R04426, EC 1.1.1.85). Catalysed by 3-isopropylmalate dehydrogenase: leuB (NEF64_14835). Then: 4-Methyl-2-oxopentanoate + CO2 <=> (2S)-2-Isopropyl-3-oxosuccinate (R01652). Non-enzymatic.

Reaction sequence 3 (genes listed for only part of it):
Step 1: Pyruvate => (R)-2-Methylmalate. Reaction R07399. No gene is listed for this step.
Step 2: (R)-2-Methylmalate => 2-Methylmaleate. (R)-2-Methylmalate <=> 2-Methylmaleate + H2O (R03896, EC 4.2.1.35). Catalysed by 3-isopropylmalate/(R)-2-methylmalate dehydratase large subunit: leuC; 3-isopropylmalate/(R)-2-methylmalate dehydratase small subunit: leuD.
Step 3: 2-Methylmaleate => D-erythro-3-Methylmalate. 2-Methylmaleate + H2O <=> D-erythro-3-Methylmalate (R03898, EC 4.2.1.35). Catalysed by 3-isopropylmalate/(R)-2-methylmalate dehydratase large subunit: leuC; 3-isopropylmalate/(R)-2-methylmalate dehydratase small subunit: leuD.
Step 4: D-erythro-3-Methylmalate => 2-Oxobutanoate. 2-Oxobutanoate + CO2 + NADH + H+ <=> D-erythro-3-Methylmalate + NAD+ (R00994, EC 1.1.1.85). Catalysed by 3-isopropylmalate dehydrogenase: leuB.

Further reactions:
  L-Threonine => 2-Oxobutanoate. L-Threonine <=> 2-Oxobutanoate + Ammonia (R00996, EC 4.3.1.19). Catalysed by threonine dehydratase: NEF64_05270, NEF64_13625.
  3-Methyl-2-oxobutanoic acid => L-Valine. L-Valine + H2O + NAD+ <=> 3-Methyl-2-oxobutanoic acid + Ammonia + NADH + H+ (R01434, EC 1.4.1.9). Catalysed by leucine dehydrogenase: NEF64_13805.
  (S)-3-Methyl-2-oxopentanoic acid => L-Isoleucine. L-Isoleucine + NAD+ + H2O <=> (S)-3-Methyl-2-oxopentanoic acid + Ammonia + NADH + H+ (R02196, EC 1.4.1.9). Catalysed by leucine dehydrogenase: NEF64_13805.
  L-Leucine <=> 4-Methyl-2-oxopentanoate. L-Leucine + H2O + NAD+ <=> 4-Methyl-2-oxopentanoate + Ammonia + NADH + H+ (R01088, EC 1.4.1.9). Catalysed by leucine dehydrogenase: NEF64_13805.
  L-Leucine <=> 4-Methyl-2-oxopentanoate. L-Leucine + 2-Oxoglutarate <=> 4-Methyl-2-oxopentanoate + L-Glutamate (R01090, EC 2.6.1.42). Catalysed by branched-chain amino acid aminotransferase: NEF64_11770.

Name of this pathway: Valine, leucine and isoleucine biosynthesis - Sphingomonas aerolata
KEGG pathway saer00290
Class: Metabolism > Amino acid metabolism

Modules complete in this genome:
  Valine/isoleucine biosynthesis, pyruvate => valine / 2-oxobutanoate => isoleucine (M00019)
  Isoleucine biosynthesis, threonine => 2-oxobutanoate => isoleucine (M00570)
  Leucine biosynthesis, 2-oxoisovalerate => 2-oxoisocaproate (M00432)
